# Degradation of flavonoids - Streptomyces hygroscopicus subsp. jinggangensis TL01
KEGG pathway sho00946
Organism: Streptomyces hygroscopicus subsp. jinggangensis TL01 (Prokaryotes > Bacteria > Actinomycetota > Streptomyces)
Derived from the reference map by orthology, which does not show that the pathway is active here.
Class: Metabolism > Biosynthesis of other secondary metabolites

Reactions
  Daidzin => Daidzein. Daidzin + H2O <=> Daidzein + beta-D-Glucose (R13051, EC 3.2.1.21). Catalysed by beta-glucosidase: SHJGH_1661, SHJGH_6398; beta-glucosidase: SHJGH_3785, SHJGH_4062, SHJGH_4067, SHJGH_7295, SHJGH_7757.
  Genistin => Genistein. Genistin + H2O <=> Genistein + beta-D-Glucose (R13052, EC 3.2.1.21). Catalysed by beta-glucosidase: SHJGH_1661, SHJGH_6398; beta-glucosidase: SHJGH_3785, SHJGH_4062, SHJGH_4067, SHJGH_7295, SHJGH_7757.
  Isoquercitrin => Quercetin. Isoquercitrin + H2O <=> Quercetin + beta-D-Glucose (R13065, EC 3.2.1.21). Catalysed by beta-glucosidase: SHJGH_1661, SHJGH_6398; beta-glucosidase: SHJGH_3785, SHJGH_4062, SHJGH_4067, SHJGH_7295, SHJGH_7757.
  Naringenin 7-O-beta-D-glucoside => Naringenin. Naringenin 7-O-beta-D-glucoside + H2O <=> Naringenin + beta-D-Glucose (R13081, EC 3.2.1.21). Catalysed by beta-glucosidase: SHJGH_1661, SHJGH_6398; beta-glucosidase: SHJGH_3785, SHJGH_4062, SHJGH_4067, SHJGH_7295, SHJGH_7757.
